Pathway: Ribosome - Mammaliicoccus vitulinus
KEGG pathway mvt03010
Organism: Mammaliicoccus vitulinus (Prokaryotes > Bacteria > Bacilli > Mammaliicoccus)
Genes are placed on KEGG's reference pathway by orthology. The organism may not use every step.
Class: Genetic Information Processing > Translation

Genes
rpsA (I6J10_04825): 30S ribosomal protein S1 [K02945]
rpsB (I6J10_03450): 30S ribosomal protein S2 [K02967]
rpsC (I6J10_08430): 30S ribosomal protein S3 [K02982]
rpsD (I6J10_06105): 30S ribosomal protein S4 [K02986]
rpsE (I6J10_08375): 30S ribosomal protein S5 [K02988]
I6J10_11170: 30S ribosomal protein S6 [K02990]
rpsG (I6J10_11960): 30S ribosomal protein S7 [K02992]
rpsH (I6J10_08390): 30S ribosomal protein S8 [K02994]
rpsI (I6J10_08295): 30S ribosomal protein S9 [K02996]
rpsJ (I6J10_08465): 30S ribosomal protein S10 [K02946]
rpsK (I6J10_08335): 30S ribosomal protein S11 [K02948]
rpsL (I6J10_11955): 30S ribosomal protein S12 [K02950]
rpsM (I6J10_08340): 30S ribosomal protein S13 [K02952]
rpsN (I6J10_01435): 30S ribosomal protein S14 [K02954]
I6J10_08395: type Z 30S ribosomal protein S14 [K02954]
rpsO (I6J10_03620): 30S ribosomal protein S15 [K02956]
rpsP (I6J10_03355): 30S ribosomal protein S16 [K02959]
rpsQ (I6J10_08415): 30S ribosomal protein S17 [K02961]
I6J10_11180: 30S ribosomal protein S18 [K02963]
rpsS (I6J10_08440): 30S ribosomal protein S19 [K02965]
I6J10_05435: 30S ribosomal protein S20 [K02968]
I6J10_05385: 30S ribosomal protein S21 [K02970]
rplA (I6J10_11920): 50S ribosomal protein L1 [K02863]
rplB (I6J10_08445): 50S ribosomal protein L2 [K02886]
rplC (I6J10_08460): 50S ribosomal protein L3 [K02906]
rplD (I6J10_08455): 50S ribosomal protein L4 [K02926]
rplE (I6J10_08400): 50S ribosomal protein L5 [K02931]
rplF (I6J10_08385): 50S ribosomal protein L6 [K02933]
rplL (I6J10_11930): 50S ribosomal protein L7/L12 [K02935]
rplI (I6J10_10960): 50S ribosomal protein L9 [K02939]
I6J10_11925: 50S ribosomal protein L10 [K02864]
rplK (I6J10_11915): 50S ribosomal protein L11 [K02867]
rplM (I6J10_08300): 50S ribosomal protein L13 [K02871]
rplN (I6J10_08410): 50S ribosomal protein L14 [K02874]
rplO (I6J10_08365): 50S ribosomal protein L15 [K02876]
rplP (I6J10_08425): 50S ribosomal protein L16 [K02878]
rplQ (I6J10_08325): 50S ribosomal protein L17 [K02879]
rplR (I6J10_08380): 50S ribosomal protein L18 [K02881]
rplS (I6J10_03375): 50S ribosomal protein L19 [K02884]
rplT (I6J10_05885): 50S ribosomal protein L20 [K02887]
rplU (I6J10_05735): 50S ribosomal protein L21 [K02888]
rplV (I6J10_08435): 50S ribosomal protein L22 [K02890]
rplW (I6J10_08450): 50S ribosomal protein L23 [K02892]
rplX (I6J10_08405): 50S ribosomal protein L24 [K02895]
I6J10_11635: 50S ribosomal protein L25/general stress protein Ctc [K02897]
rpmA (I6J10_05725): 50S ribosomal protein L27 [K02899]
I6J10_03265: 50S ribosomal protein L28 [K02902]
rpmC (I6J10_08420): 50S ribosomal protein L29 [K02904]
rpmD (I6J10_08370): 50S ribosomal protein L30 [K02907]
I6J10_07955: type B 50S ribosomal protein L31 [K02909]
rpmF (I6J10_02855): 50S ribosomal protein L32 [K02911]
rpmG (I6J10_04075): 50S ribosomal protein L33 [K02913]
rpmG (I6J10_05210): 50S ribosomal protein L33 [K02913]
rpmG (I6J10_11900): 50S ribosomal protein L33 [K02913]
rpmH (I6J10_11085): 50S ribosomal protein L34 [K02914]
rpmI (I6J10_05890): 50S ribosomal protein L35 [K02916]
rpmJ (I6J10_08345): 50S ribosomal protein L36 [K02919]
I6J10_11950: ribosomal L7Ae/L30e/S12e/Gadd45 family protein [K07590]
I6J10_09275: 16S ribosomal RNA [K01977]
I6J10_11765: 16S ribosomal RNA [K01977]
I6J10_06970: 16S ribosomal RNA [K01977]
I6J10_07685: 16S ribosomal RNA [K01977]
I6J10_11490: 16S ribosomal RNA [K01977]
I6J10_11515: 16S ribosomal RNA [K01977]
I6J10_11780: 16S ribosomal RNA [K01977]
I6J10_11495: 23S ribosomal RNA [K01980]
I6J10_11520: 23S ribosomal RNA [K01980]
I6J10_07680: 23S ribosomal RNA [K01980]
I6J10_09270: 23S ribosomal RNA [K01980]
I6J10_11770: 23S ribosomal RNA [K01980]
I6J10_11790: 23S ribosomal RNA [K01980]
I6J10_06955: 23S ribosomal RNA [K01980]
rrf (I6J10_11525): 5S ribosomal RNA [K01985]
rrf (I6J10_11775): 5S ribosomal RNA [K01985]
rrf (I6J10_11795): 5S ribosomal RNA [K01985]
rrf (I6J10_06950): 5S ribosomal RNA [K01985]
rrf (I6J10_11720): 5S ribosomal RNA [K01985]
rrf (I6J10_07675): 5S ribosomal RNA [K01985]
rrf (I6J10_09265): 5S ribosomal RNA [K01985]
rrf (I6J10_11500): 5S ribosomal RNA [K01985]
